Organism: Aegilops tauschii
Source: MapMan bin assignment (PLAZA 5.0)

Genes assigned to this bin (1):
- AET4Gv20382300

MapMan bin: Cytoskeleton organisation > microfilament network > actin polymerisation > actin capping protein heterodimer > component beta
Identifier: 20.2.2.7.2
Parent bin: Cytoskeleton organisation > microfilament network > actin polymerisation > actin capping protein heterodimer
